Organism: Paenibacillus solani. Proteins placed by automatic annotation (unreviewed entries).

Member: phosphate propanoyltransferase (EC 2.3.1.222). Genes: AM231_12855 (A0A0M1P6M5)
  propanoyl-CoA + phosphate = propanoyl phosphate + CoA [RHEA:28046]

Pathway: 1,2-propanediol degradation (polyol metabolism) in Paenibacillus solani.
